A KEGG organism pathway
Organism: Pedobacter riviphilus (Prokaryotes > Bacteria > Bacteroidota > Pedobacter)
Derived from the reference map by orthology, which does not show that the pathway is active here.

Reaction sequence 1
1. D-Glucose 1-phosphate => dTDP-glucose. dTTP + D-Glucose 1-phosphate <=> Diphosphate + dTDP-glucose (R02328, EC 2.7.7.24). Catalysed by glucose-1-phosphate thymidylyltransferase: rfbA (H9N25_18615).
2. dTDP-glucose => dTDP-4-oxo-6-deoxy-D-glucose. dTDP-glucose <=> dTDP-4-oxo-6-deoxy-D-glucose + H2O (R06513, EC 4.2.1.46). Catalysed by dTDP-glucose 4,6-dehydratase: rfbB (H9N25_18630), H9N25_24195.
3. dTDP-4-oxo-6-deoxy-D-glucose <=> dTDP-4-dehydro-beta-L-rhamnose (R06514, EC 5.1.3.13). Catalysed by dTDP-4-dehydrorhamnose 3,5-epimerase: rfbC (H9N25_18625).
4. dTDP-4-dehydro-beta-L-rhamnose => dTDP-L-rhamnose. dTDP-L-rhamnose + NADP+ <=> dTDP-4-dehydro-beta-L-rhamnose + NADPH + H+ (R02777, EC 1.1.1.133). Catalysed by dTDP-4-dehydrorhamnose reductase: rfbD (H9N25_18620).

Compounds on the reference map, across all species
D-Glucose 1-phosphate; dTDP-4-dehydro-beta-L-rhamnose; dTDP-glucose; dTDP-6-deoxy-beta-L-talose; dTDP-L-rhamnose; dTDP-4-amino-4,6-dideoxy-D-glucose; dTDP-D-glucuronate; dTDP-3,4-dioxo-2,6-dideoxy-D-glucose; dTDP-D-fucose; dTDP-4-dimethylamino-4,6-dideoxy-5-C-methyl-D-allose; dTDP-4-oxo-5-C-methyl-L-rhamnose; dTDP-4-amino-4,6-dideoxy-5-C-methyl-D-allose; dTDP-4-oxo-6-deoxy-D-glucose; dTDP-3-oxo-6-deoxy-D-glucose; dTDP-3-oxo-4,6-dideoxy-D-glucose; dTDP-3-amino-3,4,6-trideoxy-D-glucose; dTDP-D-desosamine; dTDP-6-deoxy-D-allose; dTDP-3-methyl-4-oxo-2,6-dideoxy-L-allose; dTDP-L-mycarose; Maltol; dTDP-L-megosamine; dTDP-L-olivose; dTDP-L-oleandrose; dTDP-4-oxo-2,6-dideoxy-D-glucose; dTDP-3-amino-3,6-dideoxy-D-glucose; dTDP-4-oxo-6-deoxy-D-allose; dTDP-4-oxo-2,6-dideoxy-L-mannose; dTDP-4-oxo-2,6-dideoxy-D-allose; dTDP-D-mycaminose; dTDP-3-amino-2,3,6-trideoxy-4-keto-D-glucose; dTDP-5-dimethyl-L-lyxose; dTDP-3-oxo-2,6-dideoxy-D-glucose; dTDP-2,6-dideoxy-D-kanosamine; dTDP-D-angolosamine; dTDP-4-oxo-2,3,6-trideoxy-D-glucose; dTDP-4-amino-2,3,4,6-tetradeoxy-D-glucose; dTDP-D-forosamine; dTDP-3-methyl-4-oxo-2,6-dideoxy-D-glucose; dTDP-3-amino-3,6-dideoxy-alpha-D-galactopyranose; dTDP-3-dimethylamino-3,6-dideoxy-alpha-D-galactopyranose; dTDP-3-dehydro-6-deoxy-alpha-D-galactopyranose; dTDP-3-acetamido-3,6-dideoxy-alpha-D-galactopyranose; dTDP-alpha-D-fucofuranose; dTDP-3-O-methyl-4-oxo-2,6-dideoxy-L-mannose; dTDP-3-N,N-dimethylamino-2,3,6-trideoxy-4-keto-D-glucose; dTDP-3-N,N-dimethylamino-4-oxo-2,3,6-trideoxy-L-allose; dTDP-4-hydroxyamino-4,6-dideoxy-alpha-D-glucose; dTDP-4-deoxy-4-thio-alpha-D-digitoxose; dTDP-3-O-methyl-beta-L-rhamnose; dTDP-4-oxo-alpha-D-xylose; dTDP-4-oxo-2-deoxy-alpha-D-pentos-2-ene; dTDP-4-oxo-2-deoxy-beta-L-xylose; dTDP-4-amino-2,4-dideoxy-beta-L-xylose; dTDP-4-methylamino-2,4-dideoxy-beta-L-xylose; dTDP-4-ethylamino-3-O-methyl-2,4-dideoxy-L-threo-pentopyranose; dTDP-3-methyl-4-oxo-alpha-D-ribopyranose; dTDP-madurosamine

Name of this pathway: Polyketide sugar unit biosynthesis - Pedobacter riviphilus
KEGG pathway prk00523
Class: Metabolism > Metabolism of terpenoids and polyketides

Modules complete in this genome
* dTDP-L-Rha biosynthesis, Glc-1P => dTDP-L-Rha (M00793)

Related pathways
* Novobiocin biosynthesis; Amino sugar and nucleotide sugar metabolism; Streptomycin biosynthesis
